Valine, leucine and isoleucine degradation - Mycobacterium vicinigordonae
KEGG pathway mgor00280
Organism: Mycobacterium vicinigordonae (Prokaryotes > Bacteria > Actinomycetota > Mycobacterium)
The steps and any description are KEGG's general ones. This genome's genes are matched to them by orthology.
Class: Metabolism > Amino acid metabolism

Propanoyl-CoA metabolism, propanoyl-CoA => succinyl-CoA (module M00741, complete in this genome)
Step 1: Propanoyl-CoA => (S)-Methylmalonyl-CoA. ATP + Propanoyl-CoA + HCO3- <=> ADP + Orthophosphate + (S)-Methylmalonyl-CoA (R01859, EC 6.4.1.3). Catalysed by acetyl-CoA/propionyl-CoA/long-chain acyl-CoA carboxylase, biotin carboxylase, biotin carboxyl carrier protein: H0P51_06180; acetyl-CoA/propionyl-CoA carboxylase carboxyl transferase subunit: H0P51_17370; propionyl-CoA/long-chain acyl-CoA carboxylase carboxyl transferase subunit: H0P51_06210; acyl-CoA carboxylase epsilon subunit: H0P51_06205.
Step 2: (S)-Methylmalonyl-CoA <=> (R)-Methylmalonyl-CoA. (R)-Methylmalonyl-CoA <=> (S)-Methylmalonyl-CoA (R02765, EC 5.1.99.1). Catalysed by methylmalonyl-CoA/ethylmalonyl-CoA epimerase: mce (H0P51_20320).
Step 3: (R)-Methylmalonyl-CoA <=> Succinyl-CoA (R00833, EC 5.4.99.2). Catalysed by methylmalonyl-CoA mutase: mutA (H0P51_12465), scpA (H0P51_12470); methylmalonyl-CoA mutase, N-terminal domain: H0P51_24655; methylmalonyl-CoA mutase, C-terminal domain: H0P51_24650.

Leucine degradation, leucine => acetoacetate + acetyl-CoA (module M00036, partly present)
Step 1: L-Leucine <=> 4-Methyl-2-oxopentanoate. L-Leucine + 2-Oxoglutarate <=> 4-Methyl-2-oxopentanoate + L-Glutamate (R01090, EC 2.6.1.42). Catalysed by branched-chain amino acid aminotransferase: H0P51_17070.
Step 2: 4-Methyl-2-oxopentanoate + Enzyme N6-(lipoyl)lysine => [Dihydrolipoyllysine-residue (2-methylpropanoyl)transferase] S-(3-methylbutanoyl)dihydrolipoyllysine. 4-Methyl-2-oxopentanoate + Thiamin diphosphate <=> 3-Methyl-1-hydroxybutyl-ThPP + CO2 (R07601, EC 1.2.4.4). Catalysed by 2-oxoisovalerate dehydrogenase E1 component subunit alpha: H0P51_10285; 2-oxoisovalerate dehydrogenase E1 component subunit beta: H0P51_10290; 2-oxoisovalerate dehydrogenase E1 component: H0P51_08525. Then: 3-Methyl-1-hydroxybutyl-ThPP + Enzyme N6-(lipoyl)lysine <=> [Dihydrolipoyllysine-residue (2-methylpropanoyl)transferase] S-(3-methylbutanoyl)dihydrolipoyllysine + Thiamin diphosphate (R07602, EC 1.2.4.4). Catalysed by 2-oxoisovalerate dehydrogenase E1 component subunit alpha: H0P51_10285; 2-oxoisovalerate dehydrogenase E1 component subunit beta: H0P51_10290; 2-oxoisovalerate dehydrogenase E1 component: H0P51_08525.
Step 3: [Dihydrolipoyllysine-residue (2-methylpropanoyl)transferase] S-(3-methylbutanoyl)dihydrolipoyllysine => 3-Methylbutanoyl-CoA + Enzyme N6-(dihydrolipoyl)lysine. 3-Methylbutanoyl-CoA + Enzyme N6-(dihydrolipoyl)lysine <=> CoA + [Dihydrolipoyllysine-residue (2-methylpropanoyl)transferase] S-(3-methylbutanoyl)dihydrolipoyllysine (R04097, EC 2.3.1.168). Catalysed by 2-oxoisovalerate dehydrogenase E2 component (dihydrolipoyl transacylase): H0P51_10295.
Step 4: Enzyme N6-(dihydrolipoyl)lysine => Enzyme N6-(lipoyl)lysine. Enzyme N6-(dihydrolipoyl)lysine + NAD+ <=> Enzyme N6-(lipoyl)lysine + NADH + H+ (R07618, EC 1.8.1.4). Catalysed by dihydrolipoyl dehydrogenase: lpdA (H0P51_04020), lpdA (H0P51_10300).
Step 5: From the product of step 3: 3-Methylbutanoyl-CoA => 3-Methylcrotonyl-CoA. 3-Methylbutanoyl-CoA + FAD <=> 3-Methylcrotonyl-CoA + FADH2 (R04095, EC 1.3.8.7). Catalysed by acyl-CoA dehydrogenase: H0P51_00055, H0P51_00175, H0P51_00595, H0P51_00650, H0P51_00685, H0P51_00910, H0P51_01065, H0P51_01725, H0P51_02040, H0P51_02750, H0P51_07175, H0P51_07430, H0P51_09580, H0P51_17900, H0P51_23285, H0P51_24310, H0P51_27165.
Step 6: 3-Methylcrotonyl-CoA => 3-Methylglutaconyl-CoA. ATP + 3-Methylcrotonyl-CoA + HCO3- <=> ADP + Orthophosphate + 3-Methylglutaconyl-CoA (R04138, EC 6.4.1.4). Catalysed by 3-methylcrotonyl-CoA carboxylase alpha subunit: H0P51_19350; 3-methylcrotonyl-CoA carboxylase beta subunit: H0P51_19355.
Step 7: 3-Methylglutaconyl-CoA <=> (S)-3-Hydroxy-3-methylglutaryl-CoA. Reaction R02085. No gene is listed for this step.
Step 8: (S)-3-Hydroxy-3-methylglutaryl-CoA => Acetoacetate. (S)-3-Hydroxy-3-methylglutaryl-CoA <=> Acetyl-CoA + Acetoacetate (R01360, EC 4.1.3.4). Catalysed by hydroxymethylglutaryl-CoA lyase: H0P51_07185, H0P51_20650.

Further reactions
- L-Leucine <=> 4-Methyl-2-oxopentanoate. L-Leucine + H2O + NAD+ <=> 4-Methyl-2-oxopentanoate + Ammonia + NADH + H+ (R01088, EC 1.4.1.9). Catalysed by leucine dehydrogenase: H0P51_10275.
- 3-Methyl-2-oxobutanoic acid + Thiamin diphosphate => 2-Methyl-1-hydroxypropyl-ThPP. 3-Methyl-2-oxobutanoic acid + Thiamin diphosphate <=> 2-Methyl-1-hydroxypropyl-ThPP + CO2 (R07599, EC 1.2.4.4). Catalysed by 2-oxoisovalerate dehydrogenase E1 component subunit alpha: H0P51_10285; 2-oxoisovalerate dehydrogenase E1 component subunit beta: H0P51_10290; 2-oxoisovalerate dehydrogenase E1 component: H0P51_08525.
- 2-Methyl-1-hydroxypropyl-ThPP + Enzyme N6-(lipoyl)lysine <=> [Dihydrolipoyllysine-residue (2-methylpropanoyl)transferase] S-(2-methylpropanoyl)dihydrolipoyllysine + Thiamin diphosphate (R07600, EC 1.2.4.4). Catalysed by 2-oxoisovalerate dehydrogenase E1 component subunit alpha: H0P51_10285; 2-oxoisovalerate dehydrogenase E1 component subunit beta: H0P51_10290; 2-oxoisovalerate dehydrogenase E1 component: H0P51_08525.
- (S)-3-Methyl-2-oxopentanoic acid + Thiamin diphosphate => 2-Methyl-1-hydroxybutyl-ThPP. (S)-3-Methyl-2-oxopentanoic acid + Thiamin diphosphate <=> 2-Methyl-1-hydroxybutyl-ThPP + CO2 (R07603, EC 1.2.4.4). Catalysed by 2-oxoisovalerate dehydrogenase E1 component subunit alpha: H0P51_10285; 2-oxoisovalerate dehydrogenase E1 component subunit beta: H0P51_10290; 2-oxoisovalerate dehydrogenase E1 component: H0P51_08525.
- Enzyme N6-(lipoyl)lysine + 2-Methyl-1-hydroxybutyl-ThPP => [Dihydrolipoyllysine-residue (2-methylpropanoyl)transferase] S-(2-methylbutanoyl)dihydrolipoyllysine + Thiamin diphosphate. 2-Methyl-1-hydroxybutyl-ThPP + Enzyme N6-(lipoyl)lysine <=> [Dihydrolipoyllysine-residue (2-methylpropanoyl)transferase] S-(2-methylbutanoyl)dihydrolipoyllysine + Thiamin diphosphate (R07604, EC 1.2.4.4). Catalysed by 2-oxoisovalerate dehydrogenase E1 component subunit alpha: H0P51_10285; 2-oxoisovalerate dehydrogenase E1 component subunit beta: H0P51_10290; 2-oxoisovalerate dehydrogenase E1 component: H0P51_08525.
- [Dihydrolipoyllysine-residue (2-methylpropanoyl)transferase] S-(2-methylbutanoyl)dihydrolipoyllysine => (S)-2-Methylbutanoyl-CoA + Enzyme N6-(dihydrolipoyl)lysine. (S)-2-Methylbutanoyl-CoA + Enzyme N6-(dihydrolipoyl)lysine <=> CoA + [Dihydrolipoyllysine-residue (2-methylpropanoyl)transferase] S-(2-methylbutanoyl)dihydrolipoyllysine (R03174, EC 2.3.1.168). Catalysed by 2-oxoisovalerate dehydrogenase E2 component (dihydrolipoyl transacylase): H0P51_10295.
- (S)-2-Methylbutanoyl-CoA => 2-Methylbut-2-enoyl-CoA. (S)-2-Methylbutanoyl-CoA + Acceptor <=> 2-Methylbut-2-enoyl-CoA + Reduced acceptor (R03172, EC 1.3.8.1, 1.3.8.5, 1.3.8.7). Catalysed by butyryl-CoA dehydrogenase: H0P51_00610; acyl-CoA dehydrogenase: H0P51_00055, H0P51_00175, H0P51_00595, H0P51_00650, H0P51_00685, H0P51_00910, H0P51_01065, H0P51_01725, H0P51_02040, H0P51_02750, H0P51_07175, H0P51_07430, H0P51_09580, H0P51_17900, H0P51_23285, H0P51_24310, H0P51_27165; short-chain 2-methylacyl-CoA dehydrogenase: H0P51_19345.
- 2-Methylbut-2-enoyl-CoA => (2S,3S)-3-Hydroxy-2-methylbutanoyl-CoA. (2S,3S)-3-Hydroxy-2-methylbutanoyl-CoA <=> 2-Methylbut-2-enoyl-CoA + H2O (R04204, EC 4.2.1.17). Catalysed by enoyl-CoA hydratase: H0P51_09075, H0P51_12350, H0P51_22410; 3-hydroxyacyl-CoA dehydrogenase / enoyl-CoA hydratase / 3-hydroxybutyryl-CoA epimerase: H0P51_23960.
- (2S,3S)-3-Hydroxy-2-methylbutanoyl-CoA <=> 2-Methylacetoacetyl-CoA. (2S,3S)-3-Hydroxy-2-methylbutanoyl-CoA + NAD+ <=> 2-Methylacetoacetyl-CoA + NADH + H+ (R04203, EC 1.1.1.35). Catalysed by 3-hydroxyacyl-CoA dehydrogenase / enoyl-CoA hydratase / 3-hydroxybutyryl-CoA epimerase: H0P51_23960.
- 2-Methylacetoacetyl-CoA => Propanoyl-CoA + Acetyl-CoA. Propanoyl-CoA + Acetyl-CoA <=> CoA + 2-Methylacetoacetyl-CoA (R00927, EC 2.3.1.16). Catalysed by acetyl-CoA acyltransferase: H0P51_00680, H0P51_00825, H0P51_06515, H0P51_10650, H0P51_13900, H0P51_20635, H0P51_21795, H0P51_21970, H0P51_24305, H0P51_25685, H0P51_25735, H0P51_27760, H0P51_28040.
- Acetyl-CoA <=> Acetoacetyl-CoA. 2 Acetyl-CoA <=> CoA + Acetoacetyl-CoA (R00238, EC 2.3.1.16, 2.3.1.9). Catalysed by acetyl-CoA C-acetyltransferase: H0P51_25685, H0P51_25735, H0P51_02865, H0P51_04705, H0P51_07215, H0P51_09560, H0P51_13600, H0P51_14855, H0P51_20030, H0P51_20180, H0P51_20315, H0P51_22390, H0P51_23365, H0P51_23665, H0P51_23965, H0P51_25525, H0P51_28040; acetyl-CoA acyltransferase: H0P51_00680, H0P51_00825, H0P51_06515, H0P51_10650, H0P51_13900, H0P51_20635, H0P51_21795, H0P51_21970, H0P51_24305, H0P51_25685, H0P51_25735, H0P51_27760, H0P51_28040.
- [Dihydrolipoyllysine-residue (2-methylpropanoyl)transferase] S-(2-methylpropanoyl)dihydrolipoyllysine => 2-Methylpropanoyl-CoA + Enzyme N6-(dihydrolipoyl)lysine. 2-Methylpropanoyl-CoA + Enzyme N6-(dihydrolipoyl)lysine <=> CoA + [Dihydrolipoyllysine-residue (2-methylpropanoyl)transferase] S-(2-methylpropanoyl)dihydrolipoyllysine (R02662, EC 2.3.1.168). Catalysed by 2-oxoisovalerate dehydrogenase E2 component (dihydrolipoyl transacylase): H0P51_10295.
- 2-Methylpropanoyl-CoA => 2-Methylprop-2-enoyl-CoA. 2-Methylpropanoyl-CoA + Acceptor <=> 2-Methylprop-2-enoyl-CoA + Reduced acceptor (R02661, EC 1.3.8.1, 1.3.8.5, 1.3.8.7). Catalysed by butyryl-CoA dehydrogenase: H0P51_00610; acyl-CoA dehydrogenase: H0P51_00055, H0P51_00175, H0P51_00595, H0P51_00650, H0P51_00685, H0P51_00910, H0P51_01065, H0P51_01725, H0P51_02040, H0P51_02750, H0P51_07175, H0P51_07430, H0P51_09580, H0P51_17900, H0P51_23285, H0P51_24310, H0P51_27165; short-chain 2-methylacyl-CoA dehydrogenase: H0P51_19345.
- 2-Methylprop-2-enoyl-CoA => (S)-3-Hydroxyisobutyryl-CoA. 2-Methylprop-2-enoyl-CoA + H2O <=> (S)-3-Hydroxyisobutyryl-CoA (R04224, EC 4.2.1.17). Catalysed by enoyl-CoA hydratase: H0P51_09075, H0P51_12350, H0P51_22410; 3-hydroxyacyl-CoA dehydrogenase / enoyl-CoA hydratase / 3-hydroxybutyryl-CoA epimerase: H0P51_23960.
- (S)-3-Hydroxyisobutyrate <=> (S)-Methylmalonate semialdehyde. (S)-3-Hydroxyisobutyrate + NAD+ <=> (S)-Methylmalonate semialdehyde + NADH + H+ (R05066, EC 1.1.1.31). Catalysed by 3-hydroxyisobutyrate dehydrogenase: mmsB (H0P51_05370).
- (S)-Methylmalonate semialdehyde => Methylmalonate. (S)-Methylmalonate semialdehyde + NAD+ + H2O <=> Methylmalonate + NADH + H+ (R03869, EC 1.2.1.3). Catalysed by aldehyde dehydrogenase (NAD+): H0P51_01890, H0P51_02700, H0P51_07370, H0P51_09600, H0P51_13710, H0P51_14010, H0P51_19600, H0P51_21470, H0P51_21975, H0P51_23240, H0P51_25135.
- 3-Methylcrotonyl-CoA <=> 3-Hydroxyisovaleryl-CoA. 3-Hydroxyisovaleryl-CoA <=> 3-Methylcrotonyl-CoA + H2O (R04137, EC 4.2.1.17). Catalysed by enoyl-CoA hydratase: H0P51_09075, H0P51_12350, H0P51_22410; 3-hydroxyacyl-CoA dehydrogenase / enoyl-CoA hydratase / 3-hydroxybutyryl-CoA epimerase: H0P51_23960.
- Acetoacetate <=> Acetoacetyl-CoA. Succinyl-CoA + Acetoacetate <=> Succinate + Acetoacetyl-CoA (R00410, EC 2.8.3.5). Catalysed by 3-oxoacid CoA-transferase subunit A: H0P51_19370; 3-oxoacid CoA-transferase subunit B: H0P51_19360.
- L-Valine <=> 3-Methyl-2-oxobutanoic acid. L-Valine + 2-Oxoglutarate <=> 3-Methyl-2-oxobutanoic acid + L-Glutamate (R01214, EC 2.6.1.42). Catalysed by branched-chain amino acid aminotransferase: H0P51_17070.
- L-Valine <=> 3-Methyl-2-oxobutanoic acid. L-Valine + H2O + NAD+ <=> 3-Methyl-2-oxobutanoic acid + Ammonia + NADH + H+ (R01434, EC 1.4.1.9). Catalysed by leucine dehydrogenase: H0P51_10275.
- 2-Methyl-3-oxopropanoate => Propanoyl-CoA. 2-Methyl-3-oxopropanoate + CoA + NAD+ <=> Propanoyl-CoA + CO2 + NADH + H+ (R00922, EC 1.2.1.27). Catalysed by malonate-semialdehyde dehydrogenase (acetylating) / methylmalonate-semialdehyde dehydrogenase: H0P51_05380.
- L-Isoleucine <=> (S)-3-Methyl-2-oxopentanoic acid. L-Isoleucine + 2-Oxoglutarate <=> (S)-3-Methyl-2-oxopentanoic acid + L-Glutamate (R02199, EC 2.6.1.42). Catalysed by branched-chain amino acid aminotransferase: H0P51_17070.
- L-3-Aminoisobutanoate <=> (S)-Methylmalonate semialdehyde. L-3-Aminoisobutanoate + 2-Oxoglutarate <=> (S)-Methylmalonate semialdehyde + L-Glutamate (R04188, EC 2.6.1.22). Catalysed by 4-aminobutyrate aminotransferase / (S)-3-amino-2-methylpropionate transaminase / 5-aminovalerate transaminase: gabT (H0P51_11585).

Modules complete in this genome
- Propanoyl-CoA metabolism, propanoyl-CoA => succinyl-CoA (M00741)
